7-cyano-7-deazaguanine biosynthesis in Ammonifex degensii KC4

Class: Purine metabolism. Proteins placed by automatic annotation (unreviewed entries).

Member: 6-carboxytetrahydropterin synthase (EC 4.1.2.50). Genes: Adeg_0590 (C9RBW1)
  7,8-dihydroneopterin 3'-triphosphate + H2O = 6-carboxy-5,6,7,8-tetrahydropterin + triphosphate + acetaldehyde + 2 H(+) [RHEA:27966]
Member: 7-carboxy-7-deazaguanine synthase (EC 4.3.99.3). Genes: queE (Adeg_0593, C9RBW4)
  6-carboxy-5,6,7,8-tetrahydropterin + H(+) = 7-carboxy-7-carbaguanine + NH4(+) [RHEA:27974]
Member: 7-cyano-7-deazaguanine synthase (EC 6.3.4.20). Genes: queC (Adeg_0591, C9RBW2)
  7-carboxy-7-carbaguanine + NH4(+) + 2 ATP = 7-cyano-7-carbaguanine + 2 AMP + 2 diphosphate + 2 H(+) [RHEA:27982]
